Protein lipoylation via endogenous pathway in Adhaeribacter radiodurans

Class: Protein modification. Proteins placed by automatic annotation (unreviewed entries).

Sub-pathway: protein N(6)-(lipoyl)lysine from octanoyl-[acyl-carrier-protein]
Step 1 of 2: lipoyl(octanoyl) transferase (EC 2.3.1.181). Genes: lipB (HUW48_02030, A0A7L7L270)
  octanoyl-[ACP] + L-lysyl-[protein] = N(6)-octanoyl-L-lysyl-[protein] + holo-[ACP] + H(+) [RHEA:17665]
Step 2 of 2: lipoyl synthase (EC 2.8.1.8). Genes: lipA (HUW48_20145, A0A7L7LG88)
  [[Fe-S] cluster scaffold protein carrying a second [4Fe-4S](2+) cluster] + N(6)-octanoyl-L-lysyl-[protein] + 2 oxidized [2Fe-2S]-[ferredoxin] + 2 S-adenosyl-L-methionine + 4 H(+) = [[Fe-S] cluster scaffold protein] + N(6)-[(R)-dihydrolipoyl]-L-lysyl-[protein] + 4 Fe(3+) + 2 hydrogen sulfide + 2 5'-deoxyadenosine + 2 L-methionine + 2 reduced [2Fe-2S]-[ferredoxin] [RHEA:16585]
